Organism: Hyphomicrobium nitrativorans NL23. Proteins placed by automatic annotation (unreviewed entries).

Member: L-erythrulose-1-phosphate isomerase (EC 5.3.1.33). Genes: tpiA (W911_08315, V5SD33)
  L-erythrulose 1-phosphate = D-erythrulose 4-phosphate [RHEA:49588]

Pathway: erythritol degradation (carbohydrate metabolism) in Hyphomicrobium nitrativorans NL23.
